Organism: Bondarzewia mesenterica. Proteins placed by automatic annotation (unreviewed entries).

Sub-pathway: myo-inositol from D-glucose 6-phosphate
Step 1 of 2: inositol-3-phosphate synthase (EC 5.5.1.4). Genes: EW146_g6519 (A0A4S4LNY8)
  D-glucose 6-phosphate = 1D-myo-inositol 3-phosphate [RHEA:10716]
Step 2 of 2: inositol-phosphate phosphatase (EC 3.1.3.25). Genes: EW146_g2237 (A0A4V3XFT8)
  a myo-inositol phosphate + H2O = myo-inositol + phosphate [RHEA:24056]

Pathway: myo-inositol biosynthesis (polyol metabolism) in Bondarzewia mesenterica.
